# Amino acid metabolism > degradation > branched-chain amino acid > valine > methylmalonate-semialdehyde dehydrogenase

Organism: Solanum tuberosum
Source: MapMan bin assignment (PLAZA 5.0)

Genes assigned to this bin (1):
- LOC102600700 (methylmalonate-semialdehyde dehydrogenase [acylating], mitochondrial)

Identifier: 4.2.7.6.2
Parent bin: Amino acid metabolism > degradation > branched-chain amino acid > valine
